Oxidative phosphorylation - Pseudorhodobacter turbinis
KEGG pathway pseb00190
Organism: Pseudorhodobacter turbinis (Prokaryotes > Bacteria > Alphaproteobacteria > Pseudorhodobacter)
Genes are placed on KEGG's reference pathway by orthology. The organism may not use every step.
Class: Metabolism > Energy metabolism

Reactions
  Succinate + Quinone => Fumarate + Hydroquinone. Quinone + Succinate <=> Hydroquinone + Fumarate (R02164, EC 1.3.5.1). Catalysed by succinate dehydrogenase flavoprotein subunit: EOK75_09370; succinate dehydrogenase iron-sulfur subunit: EOK75_09350; succinate dehydrogenase cytochrome b subunit: sdhC (EOK75_09380); succinate dehydrogenase membrane anchor subunit: sdhD (EOK75_09375).
  Ubiquinone + NADH + H+ => Ubiquinol + NAD+. Ubiquinone + NADH + H+ + 4 H+ <=> Ubiquinol + NAD+ + 4 H+ (R11945, EC 7.1.1.2). Catalysed by NADH-quinone oxidoreductase subunit A: EOK75_03610; NADH-quinone oxidoreductase subunit B: EOK75_03605; NADH-quinone oxidoreductase subunit C: EOK75_03600; NADH-quinone oxidoreductase subunit D: EOK75_03595; NADH-quinone oxidoreductase subunit E: nuoE (EOK75_03590); NADH-quinone oxidoreductase subunit F: nuoF (EOK75_03575); NADH-quinone oxidoreductase subunit G: EOK75_03565; NADH-quinone oxidoreductase subunit H: nuoH (EOK75_03555); NADH-quinone oxidoreductase subunit I: nuoI (EOK75_03550); NADH-quinone oxidoreductase subunit J: EOK75_03540; NADH-quinone oxidoreductase subunit K: nuoK (EOK75_03535); NADH-quinone oxidoreductase subunit L: nuoL (EOK75_03530); NADH-quinone oxidoreductase subunit M: EOK75_03525; NADH-quinone oxidoreductase subunit N: nuoN (EOK75_03520).

Other genes on the map
  petA (EOK75_10815): ubiquinol-cytochrome c reductase iron-sulfur subunit [K00411; EC 7.1.1.8]
  EOK75_10820: cytochrome b [K00412]
  EOK75_10825: cytochrome c1 [K00413]
  EOK75_19805: protoheme IX farnesyltransferase [K02257; EC 2.5.1.141]
  EOK75_19820: cytochrome c oxidase subunit 3 [K02276; EC 7.1.1.9]
  ctaD (EOK75_14375): cytochrome c oxidase subunit I [K02274; EC 7.1.1.9]
  coxB (EOK75_19800): cytochrome c oxidase subunit II [K02275; EC 7.1.1.9]
  EOK75_19815: cytochrome c oxidase assembly protein [K02258]
  EOK75_10025: heme A synthase [K02259; EC 1.17.99.9]
  ccoN (EOK75_09760): cytochrome-c oxidase, cbb3-type subunit I [K00404; EC 7.1.1.9]
  ccoO (EOK75_09765): cytochrome-c oxidase, cbb3-type subunit II [K00405]
  EOK75_09770: cbb3-type cytochrome c oxidase subunit 3 [K00407]
  ccoP (EOK75_09775): cytochrome-c oxidase, cbb3-type subunit III [K00406]
  EOK75_17905: cytochrome bd-I ubiquinol oxidase subunit CydA [K00425; EC 7.1.1.7]
  cydB (EOK75_17910): cytochrome d ubiquinol oxidase subunit II [K00426; EC 7.1.1.7]
  cydX (EOK75_17915): cytochrome bd-I oxidase subunit CydX [K00424; EC 7.1.1.7]
  EOK75_11140: cytochrome c family protein [K08738]
  EOK75_14370: cytochrome C [K08738]
  EOK75_11940: F0F1 ATP synthase subunit alpha [K02111; EC 7.1.2.2, 7.2.2.1]
  EOK75_17980: F0F1 ATP synthase subunit alpha [K02111; EC 7.1.2.2, 7.2.2.1]
  atpD (EOK75_11950): F0F1 ATP synthase subunit beta [K02112; EC 7.1.2.2, 7.2.2.1]
  EOK75_17945: F0F1 ATP synthase subunit beta [K02112; EC 7.1.2.2, 7.2.2.1]
  EOK75_11945: F0F1 ATP synthase subunit gamma [K02115]
  EOK75_17985: ATPase [K02115]
  EOK75_11935: F0F1 ATP synthase subunit delta [K02113]
  EOK75_11955: F0F1 ATP synthase subunit epsilon [K02114]
  EOK75_17950: ATPase [K02114]
  EOK75_13045: F0F1 ATP synthase subunit A [K02108]
  EOK75_17965: F0F1 ATP synthase subunit A [K02108]
  EOK75_13055: F0F1 ATP synthase subunit B' [K02109]
  EOK75_13060: F0F1 ATP synthase subunit B [K02109]
  EOK75_17975: F0F1 ATP synthase subunit B [K02109]
  EOK75_13050: F0F1 ATP synthase subunit C [K02110]
  EOK75_17970: F0F1 ATP synthase subunit C [K02110]
  EOK75_12005: manganese-dependent inorganic pyrophosphatase [K15986; EC 3.6.1.1]
  EOK75_00700: RNA degradosome polyphosphate kinase [K00937; EC 2.7.4.1]
  ppk2 (EOK75_15345): polyphosphate kinase 2 [K22468; EC 2.7.4.34]
  ppk2 (EOK75_00760): polyphosphate kinase 2 [K22468; EC 2.7.4.34]

Modules complete in this genome
  Cytochrome c oxidase, cbb3-type (M00156)
  Cytochrome bd ubiquinol oxidase (M00153)
  NADH:quinone oxidoreductase, prokaryotes (M00144)
  Succinate dehydrogenase, prokaryotes (M00149)
  Cytochrome bc1 complex respiratory unit (M00151)
  Cytochrome c oxidase, prokaryotes (M00155)
  F-type ATPase, prokaryotes and chloroplasts (M00157)
